L-lysine biosynthesis via DAP pathway in Colletotrichum fioriniae PJ7

Class: Amino-acid biosynthesis. Proteins placed by automatic annotation (unreviewed entries).

Sub-pathway: (S)-tetrahydrodipicolinate from L-aspartate
Step 2 of 4: aspartate-semialdehyde dehydrogenase (EC 1.2.1.11). Genes: CFIO01_09398 (A0A010SD21)
  L-aspartate 4-semialdehyde + phosphate + NADP(+) = 4-phospho-L-aspartate + NADPH + H(+) [RHEA:24284]
